Vesicle trafficking > post-Golgi trafficking > vesicle tethering > TRAPP-II complex-specific components > component TRAPPC13
Ananas comosus, MapMan bin assignment (PLAZA 5.0)

Identifier: 22.3.4.6.4
Parent bin: Vesicle trafficking > post-Golgi trafficking > vesicle tethering > TRAPP-II complex-specific components

Genes assigned to this bin (1):
- Aco016333
